Organism: Niastella populi. Proteins placed by automatic annotation (unreviewed entries).

Sub-pathway: lipid IV(A) from (3R)-3-hydroxytetradecanoyl-[acyl-carrier-protein] and UDP-N-acetyl-alpha-D-glucosamine
Step 2 of 6: UDP-3-O-acyl-N-acetylglucosamine deacetylase (EC 3.5.1.108); 3-hydroxyacyl-[acyl-carrier-protein] dehydratase (EC 4.2.1.59). Genes: lpxC (A4R26_07995, A0A1V9ELB2)
  a UDP-3-O-[(3R)-3-hydroxyacyl]-N-acetyl-alpha-D-glucosamine + H2O = a UDP-3-O-[(3R)-3-hydroxyacyl]-alpha-D-glucosamine + acetate [RHEA:67816]
  a (3R)-hydroxyacyl-[ACP] = a (2E)-enoyl-[ACP] + H2O [RHEA:13097]
Step 6 of 6: tetraacyldisaccharide 4'-kinase (EC 2.7.1.130). Genes: lpxK (A4R26_27780, A0A1V9F7Z4)
  a lipid A disaccharide + ATP = a lipid IVA + ADP + H(+) [RHEA:67840]

Pathway: lipid IV(A) biosynthesis (glycolipid biosynthesis) in Niastella populi.
